Gut microbiome atlas model msp_1891: Pentose and glucuronate interconversions
Organism: unclassified Blautia (metagenomic species pangenome msp_1891)
10 reactions.
The model file names no subsystems; reactions are grouped by the subsystem or pathway that their identifiers have in BiGG, VMH, KEGG or MetaCyc, so a group may be only a fragment of its pathway.

1. D-xylose:NADP+ 1-oxidoreductase, EC 1.1.1.179
   NADP + Xylose <-> NADPH + H+ + D-Xylonolactone  (cytosol)

2. ATP:D-ribulose 5-phosphotransferase, EC 2.7.1.16, 2.7.1.47
   ATP + D-Ribulose -> ADP + D-Ribulose5-phosphate  (cytosol)

3. D-Altronate hydro-lyase, EC 4.2.1.7
   D-Altronate -> H2O + 2-keto-3-deoxygluconate  (cytosol)

4. ATP:D-xylulose 5-phosphotransferase, EC 2.7.1.17
   ATP + D-Lyxulose -> ADP + D-Xylulose5-phosphate  (cytosol)

5. L-Arabitol:NAD+ 1-oxidoreductase, EC 1.1.1.21
   NADH + H+ + L-Arabinose -> NAD + L-Lyxitol  (cytosol)

6. L-Arabitol:NADP+ 1-oxidoreductase, EC 1.1.1.21
   NADPH + H+ + L-Arabinose -> NADP + L-Lyxitol  (cytosol)

7. ATP:L-rhamnulose 1-phosphotransferase, EC 2.7.1.5
   ATP + L-Lyxulose <-> ADP + L-Xylulose 1-phosphate  (cytosol)

8. ATP:L-ribulose 5-phosphotransferase, EC 2.7.1.16
   ATP + L-Ribulose -> ADP + L-ribulose-5-phosphate  (cytosol)

9. D-Altronate:NAD+ 3-oxidoreductase, EC 1.1.1.58
   NAD + D-Altronate <-> NADH + H+ + D-Tagaturonate  (cytosol)

10. rxn05122, EC 3.2.1.67
   H2O + Digalacturonate -> 2 D-Galacturonate  (cytosol)